A KEGG organism pathway
Organism: Bacillus infantis (Prokaryotes > Bacteria > Bacilli > Bacillus)
The steps and any description are KEGG's general ones. This genome's genes are matched to them by orthology.

Genes
  ddl (N288_01430): D-alanine--D-alanine ligase [K01921; EC 6.3.2.4]
  N288_01510: alanine racemase [K01775; EC 5.1.1.1]
  N288_01435: UDP-N-acetylmuramoyl-tripeptide--D-alanyl-D-alanine ligase [K01929; EC 6.3.2.10]
  N288_09185: phospho-N-acetylmuramoyl-pentapeptide-transferase [K01000; EC 2.7.8.13]
  N288_09205: UDP-diphospho-muramoylpentapeptide beta-N-acetylglucosaminyltransferase [K02563; EC 2.4.1.227]
  N288_12055: UDP-diphospho-muramoylpentapeptide beta-N-acetylglucosaminyltransferase [K02563; EC 2.4.1.227]
  N288_16105: peptidase M15 [K07260; EC 3.4.17.14]
  N288_01805: Vancomycin B-type resistance protein vanW [K18346]

Name of this pathway: Vancomycin resistance - Bacillus infantis
KEGG pathway bif01502
Class: Human Diseases > Drug resistance: antimicrobial
